Organism: Thermogemmatispora tikiterensis. Proteins placed by automatic annotation (unreviewed entries).

Sub-pathway: L-isoleucine from 2-oxobutanoate
Step 1 of 4: acetolactate synthase (EC 2.2.1.6). Genes: A4R35_06740 (A0A328VBZ9), A4R35_06745 (A0A328VCB2)
  2 pyruvate + H(+) = (2S)-2-acetolactate + CO2 [RHEA:25249]
Step 2 of 4: ketol-acid reductoisomerase (NADP(+)) (EC 1.1.1.86); ketol-acid reductoisomerase [NAD(P)(+)] (EC 1.1.1.383). Genes: ilvC (A4R35_06735, A0A328VM26)
  (2R)-2,3-dihydroxy-3-methylbutanoate + NADP(+) = (2S)-2-acetolactate + NADPH + H(+) [RHEA:22068]
  (2R,3R)-2,3-dihydroxy-3-methylpentanoate + NADP(+) = (S)-2-ethyl-2-hydroxy-3-oxobutanoate + NADPH + H(+) [RHEA:13493]
Step 3 of 4: dihydroxy-acid dehydratase (EC 4.2.1.9). Genes: ilvD (A4R35_18370, A0A328VHS9)
  (2R,3R)-2,3-dihydroxy-3-methylpentanoate = (S)-3-methyl-2-oxopentanoate + H2O [RHEA:27694]
  (2R)-2,3-dihydroxy-3-methylbutanoate = 3-methyl-2-oxobutanoate + H2O [RHEA:24809]
Step 4 of 4: branched-chain-amino-acid transaminase (EC 2.6.1.42). Genes: ilvE (A4R35_06725, A0A328VHU4), ilvE (A4R35_17405, A0A328VND1)
  L-isoleucine + 2-oxoglutarate = (S)-3-methyl-2-oxopentanoate + L-glutamate [RHEA:24801]
  L-valine + 2-oxoglutarate = 3-methyl-2-oxobutanoate + L-glutamate [RHEA:24813]
  L-leucine + 2-oxoglutarate = 4-methyl-2-oxopentanoate + L-glutamate [RHEA:18321]

Pathway: L-isoleucine biosynthesis (amino-acid biosynthesis) in Thermogemmatispora tikiterensis.
